Solute transport > channels > MCU calcium uniporter complex > regulator component MICU
Aegilops tauschii, MapMan bin assignment (PLAZA 5.0)

Identifier: 24.3.15.2
Parent bin: Solute transport > channels > MCU calcium uniporter complex

Genes assigned to this bin (2):
- AET2Gv20805900
- AET6Gv20586400
